GDP-L-fucose biosynthesis via de novo pathway in Fibrisoma montanum

Class: Nucleotide-sugar biosynthesis. Proteins placed by automatic annotation (unreviewed entries).

Sub-pathway: GDP-L-fucose from GDP-alpha-D-mannose
Step 2 of 2: GDP-L-fucose synthase (EC 1.1.1.271). Genes: fcl (DYU11_04655, A0A418MJM0)
  GDP-beta-L-fucose + NADP(+) = GDP-4-dehydro-alpha-D-rhamnose + NADPH + H(+) [RHEA:18885]
